Biotin biosynthesis in Paraburkholderia phytofirmans OLGA172

Class: Cofactor biosynthesis. Proteins placed by automatic annotation (unreviewed entries).

Sub-pathway: 7,8-diaminononanoate from 8-amino-7-oxononanoate (SAM route)
Step 1 of 1: adenosylmethionine--8-amino-7-oxononanoate transaminase (EC 2.6.1.62). Genes: bioA (AYM40_00995, A0A160FGA9)
  (8S)-8-amino-7-oxononanoate + S-adenosyl-L-methionine = S-adenosyl-4-methylsulfanyl-2-oxobutanoate + (7R,8S)-7,8-diammoniononanoate [RHEA:16861]

Sub-pathway: biotin from 7,8-diaminononanoate
Step 1 of 2: dethiobiotin synthase (EC 6.3.3.3). Genes: bioD (AYM40_00985, A0A160FGA8)
  (7R,8S)-7,8-diammoniononanoate + CO2 + ATP = (4R,5S)-dethiobiotin + ADP + phosphate + 3 H(+) [RHEA:15805]
Step 2 of 2: biotin synthase (EC 2.8.1.6). Genes: bioB (AYM40_00980, A0A160FH77)
  (4R,5S)-dethiobiotin + (sulfur carrier)-SH + 2 reduced [2Fe-2S]-[ferredoxin] + 2 S-adenosyl-L-methionine = (sulfur carrier)-H + biotin + 2 5'-deoxyadenosine + 2 L-methionine + 2 oxidized [2Fe-2S]-[ferredoxin] [RHEA:22060]

Not placed at a step:
Member: malonyl-[acyl-carrier protein] O-methyltransferase (EC 2.1.1.197). Genes: bioC (AYM40_01450, A0A160FGG9)
  malonyl-[ACP] + S-adenosyl-L-methionine = malonyl-[ACP] methyl ester + S-adenosyl-L-homocysteine [RHEA:17105]
Member: 8-amino-7-oxononanoate synthase (EC 2.3.1.47). Genes: bioF (AYM40_00990, A0A160FGB0)
  6-carboxyhexanoyl-[ACP] + L-alanine + H(+) = (8S)-8-amino-7-oxononanoate + holo-[ACP] + CO2 [RHEA:42288]
